Organism: Candidatus Fukatsuia symbiotica. Proteins placed by automatic annotation (unreviewed entries).

Sub-pathway: UDP from UMP (UMPK route)
Step 1 of 1: UMP kinase (EC 2.7.4.22). Genes: pyrH (CCS41_12060, A0A2U8I8F6)
  UMP + ATP = UDP + ADP [RHEA:24400]

Pathway: CTP biosynthesis via de novo pathway (pyrimidine metabolism) in Candidatus Fukatsuia symbiotica.
